L-methionine biosynthesis via de novo pathway in Ideonella dechloratans

Class: Amino-acid biosynthesis. Proteins placed by automatic annotation (unreviewed entries).

Sub-pathway: L-homoserine from L-aspartate
Step 1 of 3: aspartate kinase (EC 2.7.2.4). Genes: F7Q92_05090 (A0A643FEI3)
  L-aspartate + ATP = 4-phospho-L-aspartate + ADP [RHEA:23776]
Step 2 of 3: aspartate-semialdehyde dehydrogenase (EC 1.2.1.11). Genes: asd (F7Q92_01655, A0A643FHQ7)
  L-aspartate 4-semialdehyde + phosphate + NADP(+) = 4-phospho-L-aspartate + NADPH + H(+) [RHEA:24284]

Sub-pathway: O-succinyl-L-homoserine from L-homoserine
Step 1 of 1: homoserine O-succinyltransferase (EC 2.3.1.46). Genes: metXS (F7Q92_17365, A0A643F8D2)
  L-homoserine + succinyl-CoA = O-succinyl-L-homoserine + CoA [RHEA:22008]

Sub-pathway: L-homocysteine from O-succinyl-L-homoserine
Step 1 of 1. Genes: metZ (F7Q92_14605, A0A643FD39)
  O-succinyl-L-homoserine + hydrogen sulfide = L-homocysteine + succinate [RHEA:27826]

Sub-pathway: L-methionine from L-homocysteine (MetH route)
Step 1 of 1: methionine synthase (EC 2.1.1.13). Genes: metH (F7Q92_08835, A0A643FDI5)
  (6S)-5-methyl-5,6,7,8-tetrahydrofolate + L-homocysteine = (6S)-5,6,7,8-tetrahydrofolate + L-methionine [RHEA:11172]

Not placed at a step:
Other members. Genes: F7Q92_19500 (A0A643F818)
